Apelin signaling pathway - Anomalospiza imberbis (cuckoo-finch)
KEGG pathway aib04371
Organism: Anomalospiza imberbis (cuckoo-finch) (Eukaryotes > Animals > Birds > Passeriformes)
The steps and any description are KEGG's general ones. This genome's genes are matched to them by orthology.
Only part of this genome's gene assignments is listed here.
Class: Environmental Information Processing > Signal transduction

[Interactions and regulation (reference wiring, genes placed by orthology)]
* JAG1 induces expression of CCND1.
* APELA activates APLNR.
* APLNR binds GNAI3 group (GNAI3, GNAI1, GNAI2, GNB1, GNB5, GNG5, GNG7, GNG10, GNG12, 137486029 [GNG11]), GNB1 group (GNB1, GNB5, GNG5, GNG7, GNG10, GNG12, 137486029 [GNG11]) and GNA13 group (GNA13, GNB1, GNB5, GNG5, GNG7, GNG10, GNG12, 137486029 [GNG11]).
* APLNR indirectly induces expression of PIK3C3/PIK3R4.
* GNAI3 group activates PIK3CG/PIK3R5/PIK3R6 and PRKCE.
* GNAI3 group inhibits ADCY1 group (ADCY1, ADCY2, ADCY5, ADCY6, ADCY7, ADCY8, ADCY9).
* PRKCE activates KRAS group (KRAS, NRAS, RRAS2, MRAS), SLC9A1 and MYLK/MYLK4/MYLK3.
* MYLK/MYLK4/MYLK3 activates MYL2/MYL3/MYL4 by phosphorylation.
* KRAS group activates RAF1.
* RAF1 activates MAP2K1/MAP2K2 by phosphorylation.
* MAP2K1/MAP2K2 activates MAPK1 by phosphorylation.
* MAPK1 activates RPS6KB2/RPS6KB1 by phosphorylation.
* MAPK1 activates SLC9A1.
* RPS6KB2/RPS6KB1 activates RPS6.
* ADCY1 group activates 3',5'-Cyclic AMP.
* PIK3CG/PIK3R5/PIK3R6 acts indirectly on AKT3/AKT1 (phosphorylation).
* AKT3/AKT1 activates NOS1/NOS2 and MAPK1 by phosphorylation.
* AKT3/AKT1 indirectly activates MTOR.
* NOS1/NOS2 activates Nitric oxide.
* MTOR activates RPS6KB2/RPS6KB1 by phosphorylation.
* MAPK1 activates RPS6KB2/RPS6KB1.
* MAPK1 induces expression of JAG1.
* GNB1 group activates PRKAA1 group (PRKAA1, PRKAA2, PRKAB2, PRKAB1, PRKAG2, PRKAG3, PRKAG1, 137486970 [PRKAG]), KRAS group and PLCB4/PLCB1/PLCB2.
* PLCB4/PLCB1/PLCB2 activates D-myo-Inositol 1,4,5-trisphosphate and Diacylglycerol.
* Diacylglycerol activates PRKCE.
* D-myo-Inositol 1,4,5-trisphosphate activates ITPR1/ITPR2 and RYR2/RYR3.
* RYR2/RYR3 activates Calcium cation.
* Calcium cation activates CALM2/CALM1/137474931 [CALM].
* CALM2/CALM1/137474931 [CALM] activates MYLK/MYLK4/MYLK3 and NOS1/NOS2.
* PRKAA1 group indirectly induces expression of PPARGC1A and KLF2.
* PRKAA1 group indirectly represses expression of SPHK1.
* PPARGC1A induces expression of NRF1 and TFAM.
* KLF2 induces expression of NOS1/NOS2.
* SPHK1 activates Sphingosine 1-phosphate.
* PIK3C3/PIK3R4 binds BECN1.
* BECN1 activates MAP1LC3B/MAP1LC3A.
* GNA13 group indirectly activates CAMK4/137462907 [CAMK4].
* CAMK4/137462907 [CAMK4] inhibits HDAC4/HDAC5 by phosphorylation.
* HDAC4/HDAC5 represses expression of MEF2B/MEF2C.
* MEF2B/MEF2C induces expression of KLF2.
* SMAD2/SMAD3/137465562 [SMAD2] induces expression of SPHK1 and CCN2/137462272 [CTGF].
* SMAD2/SMAD3/137465562 [SMAD2] represses expression of 137481492 [CDH1].
* PLAT inhibits Fibrin.

[Genes]
* MYLK (137476922): myosin-light-chain kinase [K00907; EC 2.7.11.18]
* MYLK4 (137478360): myosin-light-chain kinase [K00907; EC 2.7.11.18]
* MYLK3 (137481130): myosin-light-chain kinase [K00907; EC 2.7.11.18]
* PIK3C3 (137464932): phosphatidylinositol 3-kinase [K00914; EC 2.7.1.137]
* PLAT (137463399): tissue plasminogen activator [K01343; EC 3.4.21.68]
* CALM2 (137471311): calmodulin [K02183]
* 137474931: calmodulin [K02183]
* CALM1 (137475385): calmodulin [K02183]
* RPS6 (137464792): small subunit ribosomal protein S6e [K02991]
* AGTR1 (137479978): angiotensin II receptor type 1 [K04166]
* APLNR (137476690): apelin receptor [K04174]
* GNG12 (137478884): guanine nucleotide-binding protein G(I)/G(S)/G(O) subunit gamma-12 [K04347]
* RAF1 (137480463): RAF proto-oncogene serine/threonine-protein kinase [K04366; EC 2.7.11.1]
* MAP2K1 (137481677): mitogen-activated protein kinase kinase 1 [K04368; EC 2.7.12.2]
* MAP2K2 (137463218): mitogen-activated protein kinase kinase 2 [K04369; EC 2.7.12.2]
* MAPK1 (137484742): mitogen-activated protein kinase 1/3 [K04371; EC 2.7.11.24]
* MEF2C (137464995): MADS-box transcription enhancer factor 2C [K04454]
* AKT3 (137471252): RAC serine/threonine-protein kinase [K04456; EC 2.7.11.1]
* AKT1 (137475210): RAC serine/threonine-protein kinase [K04456; EC 2.7.11.1]
* SMAD2 (137465005): mothers against decapentaplegic homolog 2 [K04500]
* 137465562: mothers against decapentaplegic homolog 2 [K04500]
* CCND1 (137476142): G1/S-specific cyclin-D1 [K04503]
* GNB1 (137461978): guanine nucleotide-binding protein G(I)/G(S)/G(T) subunit beta-1 [K04536]
* GNB5 (137481953): guanine nucleotide-binding protein subunit beta-5 [K04539]
* GNG5 (137479468): guanine nucleotide-binding protein G(I)/G(S)/G(O) subunit gamma-5 [K04542]
* GNG7 (137463136): guanine nucleotide-binding protein G(I)/G(S)/G(O) subunit gamma-7 [K04543]
* GNG10 (137465243): guanine nucleotide-binding protein G(I)/G(S)/G(O) subunit gamma-10 [K04545]
* 137486029: guanine nucleotide-binding protein G(I)/G(S)/G(O) subunit gamma-11 [K04546]
* GNAI3 (137462563): guanine nucleotide-binding protein G(i) subunit alpha [K04630]
* GNAI1 (137473701): guanine nucleotide-binding protein G(i) subunit alpha [K04630]
* GNAI2 (137480610): guanine nucleotide-binding protein G(i) subunit alpha [K04630]
* GNA13 (137485465): guanine nucleotide-binding protein subunit alpha-13 [K04639]
* RPS6KB2 (137476220): ribosomal protein S6 kinase beta [K04688; EC 2.7.11.1]
* RPS6KB1 (137485887): ribosomal protein S6 kinase beta [K04688; EC 2.7.11.1]
* SPHK1 (137485121): sphingosine kinase [K04718; EC 2.7.1.91]
* ITPR1 (137480892): inositol 1,4,5-triphosphate receptor type 1 [K04958]
* ITPR2 (137474290): inositol 1,4,5-triphosphate receptor type 2 [K04959]
* RYR2 (137471014): ryanodine receptor 2 [K04962]
* RYR3 (137475619): ryanodine receptor 3 [K04963]
* 137481492: cadherin 1, type 1, E-cadherin [K05689]
* SLC9A1 (137462321): solute carrier family 9 (sodium/hydrogen exchanger), member 1 [K05742]
* 137466347: solute carrier family 8 (sodium/calcium exchanger) [K05849]
* SLC8A1 (137471866): solute carrier family 8 (sodium/calcium exchanger) [K05849]
* SLC8A3 (137475678): solute carrier family 8 (sodium/calcium exchanger) [K05849]
* PLCB4 (137471611): phosphatidylinositol phospholipase C, beta [K05858; EC 3.1.4.11]
* PLCB1 (137471627): phosphatidylinositol phospholipase C, beta [K05858; EC 3.1.4.11]
* PLCB2 (137476320): phosphatidylinositol phospholipase C, beta [K05858; EC 3.1.4.11]
* 137462907: calcium/calmodulin-dependent protein kinase IV [K05869; EC 2.7.11.17]
* CAMK4 (137464782): calcium/calmodulin-dependent protein kinase IV [K05869; EC 2.7.11.17]
* JAG1 (137471610): jagged-1 [K06052]
* SPP1 (137472719): secreted phosphoprotein 1 [K06250]
* 137462272: connective tissue growth factor (insulin-like growth factor-binding protein 8) [K06827]
* CCN2 (137470799): connective tissue growth factor (insulin-like growth factor-binding protein 8) [K06827]
* PRKAA1 (137465055): 5'-AMP-activated protein kinase, catalytic alpha subunit [K07198; EC 2.7.11.31]
* PRKAA2 (137478794): 5'-AMP-activated protein kinase, catalytic alpha subunit [K07198; EC 2.7.11.31]
* PRKAB2 (137479047): 5'-AMP-activated protein kinase, regulatory beta subunit [K07199]
* PRKAB1 (137484808): 5'-AMP-activated protein kinase, regulatory beta subunit [K07199]
* PRKAG2 (137463677): 5'-AMP-activated protein kinase, regulatory gamma subunit [K07200]
* PRKAG3 (137477010): 5'-AMP-activated protein kinase, regulatory gamma subunit [K07200]
* 137486970: 5'-AMP-activated protein kinase, regulatory gamma subunit [K07200]
* PRKAG1 (137486982): 5'-AMP-activated protein kinase, regulatory gamma subunit [K07200]
* PPARGC1A (137473084): alpha peroxisome proliferator-activated receptor gamma coactivator 1-alpha [K07202]
* MTOR (137461698): serine/threonine-protein kinase mTOR [K07203; EC 2.7.11.1]
* KRAS (137474296): GTPase KRas [K07827]
* NRAS (137462639): GTPase NRas [K07828]
* RRAS2 (137476092): Ras-related protein R-Ras2 [K07830]
* MRAS (137476963): Ras-related protein M-Ras [K07831]
* ADCY1 (137479753): adenylate cyclase 1 [K08041; EC 4.6.1.1]
* ADCY2 (137477394): adenylate cyclase 2 [K08042; EC 4.6.1.1]
* ADCY5 (137476923): adenylate cyclase 5 [K08045; EC 4.6.1.1]
* ADCY6 (137486950): adenylate cyclase 6 [K08046; EC 4.6.1.1]
* ADCY7 (137481153): adenylate cyclase 7 [K08047; EC 4.6.1.1]
* ADCY8 (137468846): adenylate cyclase 8 [K08048; EC 4.6.1.1]
* ADCY9 (137483475): adenylate cyclase 9 [K08049; EC 4.6.1.1]
* PIK3R4 (137482838): phosphoinositide-3-kinase, regulatory subunit 4 [K08333; EC 2.7.11.1]
* BECN1 (137486594): beclin [K08334]
* MEF2B (137462928): MADS-box transcription enhancer factor 2B [K09261]
* MYL2 (137484587): myosin regulatory light chain 2 [K10351]
* MAP1LC3B (137481445): microtubule-associated protein 1 light chain [K10435]
* MAP1LC3A (137483954): microtubule-associated protein 1 light chain [K10435]
* HDAC4 (137477506): histone deacetylase 4/5 [K11406; EC 3.5.1.98]
* HDAC5 (137486495): histone deacetylase 4/5 [K11406; EC 3.5.1.98]
* TFAM (137477834): transcription factor A, mitochondrial [K11830]
* NRF1 (137473563): nuclear respiratory factor 1 [K11831]
* MYL3 (137464824): myosin light chain 3 [K12749]
* MYL4 (137486576): myosin light chain 4 [K12750]
* NOS1 (137484926): nitric-oxide synthase, brain [K13240; EC 1.14.13.39]
* NOS2 (137485919): nitric-oxide synthase, inducible [K13241; EC 1.14.13.39]
* KLF2 (137463101): krueppel-like factor 2 [K17845]
* PRKCE (137471500): novel protein kinase C epsilon type [K18050; EC 2.7.11.13]
* PIK3CG (137473749): phosphatidylinositol-4,5-bisphosphate 3-kinase catalytic subunit gamma [K21289; EC 2.7.1.153]
* PIK3R5 (137485050): phosphoinositide-3-kinase regulatory subunit 5/6 [K21290]
* PIK3R6 (137485058): phosphoinositide-3-kinase regulatory subunit 5/6 [K21290]
* SMAD3 (137481663): mothers against decapentaplegic homolog 3 [K23605]
* APELA (137472242): apelin receptor early endogenous ligand [K25355]
